EMBL GEMs Sunxiuqinia dokdonensis DH1: Cofactor and Prosthetic Group Biosynthesis
Organism: Sunxiuqinia dokdonensis DH1
128 reactions and 118 genes.
The model file names no subsystems; reactions are grouped by the subsystem or pathway that their identifiers have in BiGG, VMH, KEGG or MetaCyc, so a group may be only a fragment of its pathway.

- Chorismate + L-Glutamine → 4-amino-4-deoxychorismate + L-Glutamate in the cytosol. 4-amino-4-deoxychorismate synthase (EC 2.6.1.85), encoded by WP_053188506.1 or (WP_053179903.1 and WP_053188509.1).
- 4-amino-4-deoxychorismate → 4-Aminobenzoate + H+ + Pyruvate in the cytosol. 4-aminobenzoate synthase (EC 4.1.3.38), encoded by WP_053179887.1 or WP_053188506.1.
- 4-Aminobenzoate + 6-hydroxymethyl-dihydropterin pyrophosphate → Dihydropteroate + Diphosphate in the cytosol. Dihydropteroate synthase (EC 2.5.1.15), encoded by WP_053184289.1.
- ATP + Dihydropteroate + L-Glutamate → ADP + 7,8-Dihydrofolate + H+ + Phosphate in the cytosol. Dihydrofolate synthase (EC 6.3.2.17), encoded by WP_053181019.1.
- 7,8-Dihydrofolate + H+ + NADPH ⇌ NADP+ + 5,6,7,8-Tetrahydrofolate in the cytosol. Dihydrofolate reductase (EC 1.5.1.3), encoded by WP_053179763.1 or WP_053182115.1.
- Glyceraldehyde 3-phosphate + H+ + Pyruvate → CO2 + 1-deoxy-D-xylulose 5-phosphate in the cytosol. 1-deoxy-D-xylulose 5-phosphate synthase (EC 2.2.1.7), encoded by WP_053184944.1.
- 1-deoxy-D-xylulose 5-phosphate + H+ + NADPH → 2-C-methyl-D-erythritol 4-phosphate + NADP+ in the cytosol. 1-deoxy-D-xylulose reductoisomerase (EC 1.1.1.267), encoded by WP_053178712.1.
- 2-C-methyl-D-erythritol 4-phosphate + CTP + H+ → 4-(cytidine 5'-diphospho)-2-C-methyl-D-erythritol + Diphosphate in the cytosol. 2-C-methyl-D-erythritol 4-phosphate cytidylyltransferase (EC 2.7.7.60), encoded by WP_053184899.1.
- 4-(cytidine 5'-diphospho)-2-C-methyl-D-erythritol + ATP → 2-phospho-4-(cytidine 5'-diphospho)-2-C-methyl-D-erythritol + ADP + H+ in the cytosol. 4-(cytidine 5'-diphospho)-2-C-methyl-D-erythritol kinase (EC 2.7.1.148), encoded by WP_053181607.1.
- 2-phospho-4-(cytidine 5'-diphospho)-2-C-methyl-D-erythritol → 2-C-methyl-D-erythritol 2,4-cyclodiphosphate + CMP in the cytosol. 2-C-methyl-D-erythritol 2,4-cyclodiphosphate synthase (EC 4.6.1.12), encoded by WP_053187688.1.
- 2-C-methyl-D-erythritol 2,4-cyclodiphosphate + 2 Flavodoxin reduced + H+ → 2 Flavodoxin semi oxidized + 1-hydroxy-2-methyl-2-(E)-butenyl 4-diphosphate + H2O in the cytosol. 2C-methyl-D-erythritol 2,4 cyclodiphosphate dehydratase, no gene assigned.
- H+ + 1-hydroxy-2-methyl-2-(E)-butenyl 4-diphosphate + NADH → Dimethylallyl diphosphate + H2O + NAD+ in the cytosol. 1-hydroxy-2-methyl-2-(E)-butenyl 4-diphosphate reductase (dmpp) (EC 1.17.1.2), encoded by WP_053182755.1 or WP_053185326.1.
- Dimethylallyl diphosphate + Isopentenyl diphosphate → Geranyl diphosphate + Diphosphate in the cytosol. Dimethylallyltranstransferase (EC 2.5.1.1), encoded by WP_053178762.1 or WP_053178866.1 or WP_082326585.1.
- Geranyl diphosphate + Isopentenyl diphosphate → Farnesyl diphosphate + Diphosphate in the cytosol. Geranyltranstransferase (EC 2.5.1.10), encoded by WP_053178762.1 or WP_053178866.1 or WP_082326585.1.
- Farnesyl diphosphate + H2O + Protoheme → Heme O + Diphosphate in the cytosol. Heme O synthase (EC 2.5.1.-), encoded by WP_053181577.1.
- Farnesyl diphosphate + 5 Isopentenyl diphosphate → All-trans-Octaprenyl diphosphate + 5 Diphosphate in the cytosol. Octaprenyl pyrophosphate synthase (EC 2.5.1.90), encoded by WP_053178866.1.
- 1,4-Dihydroxy-2-naphthoate + All-trans-Octaprenyl diphosphate → 2-Demethylmenaquinone 8 + CO2 + H+ + Diphosphate in the cytosol. 1,4-dihydroxy-2-naphthoate octaprenyltransferase, encoded by WP_053182999.1.
- 2-Demethylmenaquinone 8 + S-Adenosyl-L-methionine → S-Adenosyl-L-homocysteine + H+ + Menaquinone 8 in the cytosol. S-adenosylmethione:2-demethylmenaquinone methyltransferase, encoded by WP_053188429.1.
- L-Aspartate + Menaquinone 8 → H+ + Iminoaspartate + Menaquinol 8 in the cytosol. L-aspartate oxidase, encoded by WP_053188073.1.
- Dihydroxyacetone phosphate + Iminoaspartate → 2 H2O + Phosphate + Quinolinate in the cytosol. Quinolinate synthase (EC 2.5.1.72), encoded by WP_053187559.1.
- 2 H+ + 5-Phospho-alpha-D-ribose 1-diphosphate + Quinolinate → CO2 + Nicotinate D-ribonucleotide + Diphosphate in the cytosol. Nicotinate-nucleotide diphosphorylase (carboxylating) (EC 2.4.2.19), encoded by WP_053188076.1.
- 1,4-Dihydroxy-2-naphthoate + H+ + All-trans-Octaprenyl diphosphate → 2-Demethylmenaquinol 8 + CO2 + Diphosphate in the cytosol. 1,4-dihydroxy-2-naphthoate octaprenyltransferase (EC 2.5.1.74), encoded by WP_053182999.1.
- 2-Demethylmenaquinol 8 + S-Adenosyl-L-methionine → S-Adenosyl-L-homocysteine + H+ + Menaquinol 8 in the cytosol. S-adenosylmethione:2-demthylmenaquinole methyltransferase (menaquinone 8) (EC 2.1.1.163), encoded by WP_053181466.1 or WP_053188429.1.
- Farnesyl diphosphate + 8 Isopentenyl diphosphate → 8 Diphosphate + Undecaprenyl diphosphate in the cytosol. Undecaprenyl diphosphate synthase (EC 2.5.1, 2.5.1.31, 2.5.1.), encoded by WP_053179741.1.
- Isopentenyl diphosphate ⇌ Dimethylallyl diphosphate in the cytosol. Isopentenyl-diphosphate D-isomerase (EC 5.3.3.2), encoded by WP_053184236.1 or WP_082326397.1.
- H+ + 1-hydroxy-2-methyl-2-(E)-butenyl 4-diphosphate + NADH → H2O + Isopentenyl diphosphate + NAD+ in the cytosol. 1-hydroxy-2-methyl-2-(E)-butenyl 4-diphosphate reductase (ipdp) (EC 1.17.1.2), encoded by WP_053182755.1 or WP_053185326.1.
- 1-deoxy-D-xylulose 5-phosphate + NAD+ + O-Phospho-4-hydroxy-L-threonine → CO2 + H+ + 2 H2O + NADH + Pyridoxine 5'-phosphate + Phosphate in the cytosol. Pyridoxine 5'-phosphate synthase, encoded by WP_053185179.1 or (WP_053179749.1 and WP_053185179.1).
- O2 + Pyridoxine 5'-phosphate → Hydrogen peroxide + Pyridoxal 5'-phosphate in the cytosol. Pyridoxine 5'-phosphate oxidase (EC 1.4.3.5), encoded by WP_053184688.1.
- D-Alanine + Pyridoxal 5'-phosphate → Pyridoxamine 5'-phosphate + Pyruvate in the cytosol. D-alanine transaminase, encoded by WP_053184455.1.
- H2O + Pyridoxamine 5'-phosphate → Phosphate + Pyridoxamine in the cytosol. Hypothetical enyme (EC 3.1.3.74), encoded by WP_053179967.1.
- ATP + Pyridoxamine → ADP + H+ + Pyridoxamine 5'-phosphate in the cytosol. Pyridoxamine kinase (EC 2.7.1.35), encoded by WP_053181016.1.
- H2O + O2 + Pyridoxamine 5'-phosphate → Hydrogen peroxide + Ammonium + Pyridoxal 5'-phosphate in the cytosol. Pyridoxamine 5'-phosphate oxidase (EC 1.4.3.5), encoded by WP_053184688.1.
- L-Alanine + Pyridoxal 5'-phosphate → Pyridoxamine 5'-phosphate + Pyruvate in the cytosol. Alanine transaminase, encoded by WP_053184455.1.
- H2O + Pyridoxal 5'-phosphate → Phosphate + Pyridoxal in the cytosol. Pyridoxal 5-phosphate phosphatase (EC 3.1.3.74), encoded by WP_053179967.1 or WP_053181002.1.
- ATP + Pyridoxal → ADP + H+ + Pyridoxal 5'-phosphate in the cytosol. Pyridoxal kinase (EC 2.7.1.35), encoded by WP_053181016.1.
- H2O + Pyridoxine 5'-phosphate → Phosphate + Pyridoxine in the cytosol. Pyridoxine 5-phosphate phosphatase (EC 3.1.3.74), encoded by WP_053179967.1.
- ATP + Pyridoxine → ADP + H+ + Pyridoxine 5'-phosphate in the cytosol. Pyridoxine kinase (EC 2.7.1.35), encoded by WP_053181016.1.
- ATP + L-Cysteine + 1-deoxy-D-xylulose 5-phosphate + L-Tyrosine → 4-Methyl-5-(2-phosphoethyl)-thiazole + L-Alanine + AMP + CO2 + H+ + H2O + Diphosphate + 4-Hydroxy-benzyl alcohol in the cytosol. Thiazole phosphate synthesis, encoded by WP_053182058.1.
- 2-Methyl-4-amino-5-hydroxymethylpyrimidine diphosphate + 4-Methyl-5-(2-phosphoethyl)-thiazole + H+ → Diphosphate + Thiamin monophosphate in the cytosol. Thiamine-phosphate diphosphorylase (EC 2.5.1.3), encoded by WP_053180678.1.
- ATP + Thiamin monophosphate → ADP + Thiamine diphosphate in the cytosol. Thiamine-phosphate kinase (EC 2.7.4.16), encoded by WP_053182303.1.
- 2-Oxoglutarate + H+ + Thiamine diphosphate → CO2 + Succinate semialdehyde-thiamin diphosphate anion in the cytosol. 2-oxoglutarate decarboxylase (EC 4.1.1.71), no gene assigned.
- Isochorismate + Succinate semialdehyde-thiamin diphosphate anion → 2-Succinyl-6-hydroxy-2,4-cyclohexadiene-1-carboxylate + Pyruvate + Thiamine diphosphate in the cytosol. 2-succinyl-6-hydroxy-2,4-cyclohexadiene 1-carboxylate synthase, encoded by WP_053182993.1.
- 2-Succinyl-6-hydroxy-2,4-cyclohexadiene-1-carboxylate → H2O + O-Succinylbenzoate in the cytosol. O-succinylbenzoate-CoA synthase (EC 4.2.1.113), encoded by WP_053183002.1.
- ATP + CoA + O-Succinylbenzoate → AMP + Diphosphate + O-Succinylbenzoyl-CoA in the cytosol. O-succinylbenzoate-CoA ligase (EC 6.2.1.26), no gene assigned.
- H+ + O-Succinylbenzoyl-CoA → 1,4-dihydroxy-2-napthoyl-CoA + H2O in the cytosol. 1,4-dihydroxy-2-napthoyl-CoA synthase, encoded by WP_053182996.1.
- 1,4-dihydroxy-2-napthoyl-CoA + H2O → CoA + 1,4-Dihydroxy-2-naphthoate + H+ in the cytosol. 1,4-dihydroxy-2-napthoyl-CoA thioesterase, encoded by WP_053178990.1 or WP_053186327.1.
- O-Succinylbenzoyl-CoA → CoA + 1,4-Dihydroxy-2-naphthoate in the cytosol. Naphthoate synthase (EC 4.1.3.36), encoded by WP_053182996.1.
- ATP + L-Glutamate + TRNA (Glu) → AMP + L-Glutamyl-tRNA(Glu) + Diphosphate in the cytosol. Glutamyl-tRNA synthetase (EC 6.1.1.24), encoded by WP_053178820.1.
- L-Glutamyl-tRNA(Glu) + H+ + NADPH → L-Glutamate 1-semialdehyde + NADP+ + TRNA (Glu) in the cytosol. Glutamyl-tRNA reductase (EC 1.2.1.70), encoded by WP_053186465.1.
- L-Glutamate 1-semialdehyde ⇌ 5-Amino-4-oxopentanoate in the cytosol. Glutamate-1-semialdehyde aminotransferase (EC 5.4.3.8), encoded by WP_053186452.1.
- 2 5-Amino-4-oxopentanoate → H+ + 2 H2O + Porphobilinogen in the cytosol. Porphobilinogen synthase (EC 4.2.1.24), encoded by WP_053186455.1.
- H2O + 4 Porphobilinogen → Hydroxymethylbilane + 4 Ammonium in the cytosol. Hydroxymethylbilane synthase (EC 4.3.1.8), encoded by WP_053186462.1.
- Hydroxymethylbilane → H2O + Uroporphyrinogen III in the cytosol. Uroporphyrinogen-III synthase (EC 4.2.1.75), encoded by WP_053186458.1.
- 2 S-Adenosyl-L-methionine + Uroporphyrinogen III → 2 S-Adenosyl-L-homocysteine + Dihydrosirohydrochlorin + H+ in the cytosol. Uroporphyrinogen methyltransferase (EC 2.1.1.107), encoded by WP_053184002.1.
- Dihydrosirohydrochlorin + NAD+ → H+ + NADH + Sirohydrochlorin in the cytosol. Sirohydrochlorin dehydrogenase (NAD) (EC 1.3.1.76), encoded by WP_053184002.1.
- Fe2+ + Sirohydrochlorin → 3 H+ + Siroheme in the cytosol. Sirohydrochlorin ferrochelatase (EC 4.99.1.4), encoded by WP_053184002.1.
- 4 H+ + Uroporphyrinogen III → 4 CO2 + Coproporphyrinogen III in the cytosol. Uroporphyrinogen decarboxylase (uroporphyrinogen III) (EC 4.1.1.37), encoded by WP_053186499.1.
- Coproporphyrinogen III + 2 H+ + O2 → 2 CO2 + 2 H2O + Protoporphyrinogen IX in the cytosol. Coproporphyrinogen oxidase (O2 required) (EC 1.3.3.3), encoded by WP_053181298.1 or WP_053185741.1 or WP_053187610.1.
- 1.5 O2 + Protoporphyrinogen IX → 3 H2O + Protoporphyrin in the cytosol. Protoporphyrinogen oxidase (aerobic) (EC 1.3.3.4), encoded by WP_053178634.1 or WP_053183693.1.
- Fe2+ + Protoporphyrin → 2 H+ + Protoheme in the cytosol. Ferrochelatase (EC 4.99.1.1), encoded by WP_082326539.1.
- 3 Fumarate + Protoporphyrinogen IX → Protoporphyrin + 3 Succinate in the cytosol. Protoporphyrinogen oxidase (anaerobic) (EC 1.3.3.4), encoded by WP_053183693.1.
- 2 S-Adenosyl-L-methionine + Coproporphyrinogen III → 2 CO2 + 2 5'-Deoxyadenosine + 2 L-Methionine + Protoporphyrinogen IX in the cytosol. Oxygen Independent coproporphyrinogen-III oxidase (EC 1.3.99.22), encoded by WP_053181292.1.
- 5'-Deoxyadenosine + H2O → 5'-deoxyribose + Adenine in the cytosol. 5'-deoxyadenosine nuclosidase, encoded by WP_053185237.1.
- L-Glutamate + 2-Oxo-3-hydroxy-4-phosphobutanoate ⇌ 2-Oxoglutarate + O-Phospho-4-hydroxy-L-threonine in the cytosol. O-Phospho-4-hydroxy-L-threonine:2-oxoglutarate aminotransferase (EC 2.6.1.52), encoded by WP_053179717.1.
- H2O + O-Phospho-4-hydroxy-L-threonine → 4-Hydroxy-L-threonine + Phosphate in the cytosol. 4-Hydroxy-L-threonine synthase (EC 4.2.3.1), encoded by WP_053184594.1.
- 4-Hydroxy-L-threonine + ATP → ADP + H+ + O-Phospho-4-hydroxy-L-threonine in the cytosol. 4-Hydroxy-L-threonine kinase (EC 2.7.1), no gene assigned.
- L-Aspartate + H+ → Beta-Alanine + CO2 in the cytosol. Aspartate 1-decarboxylase (EC 4.1.1.15), encoded by WP_053187038.1 or WP_082326270.1.
- Beta-Alanine + ATP + (R)-Pantoate → AMP + H+ + (R)-Pantothenate + Diphosphate in the cytosol. Pantothenate synthase (EC 6.3.2.1), encoded by WP_053186927.1.
- ATP + (R)-Pantothenate → D-4'-Phosphopantothenate + ADP + H+ in the cytosol. Pantothenate kinase (EC 2.7.1.33), encoded by WP_053186078.1 or WP_053186889.1 or WP_082326600.1.
- D-4'-Phosphopantothenate + CTP + L-Cysteine → N-((R)-4-Phosphopantothenoyl)-L-cysteine + CMP + H+ + Diphosphate in the cytosol. Phosphopantothenate-cysteine ligase (EC 6.3.2.5), encoded by WP_053181944.1.
- N-((R)-4-Phosphopantothenoyl)-L-cysteine + H+ → CO2 + Pantetheine 4'-phosphate in the cytosol. Phosphopantothenoylcysteine decarboxylase (EC 4.1.1.36), encoded by WP_053181944.1.
- ATP + H+ + Pantetheine 4'-phosphate → Dephospho-CoA + Diphosphate in the cytosol. Pantetheine-phosphate adenylyltransferase (EC 2.7.7.3), encoded by WP_053179643.1.
- ATP + Dephospho-CoA → ADP + CoA + H+ in the cytosol. Dephospho-CoA kinase (EC 2.7.1.24), encoded by WP_053182887.1.
- L-Aspartate + Ubiquinone-8 → H+ + Iminoaspartate + Ubiquinol-8 in the cytosol. L-aspartate oxidase, encoded by WP_053188073.1.
- L-Aspartate + Fumarate → H+ + Iminoaspartate + Succinate in the cytosol. L-aspartate oxidase (EC 1.5.99), encoded by WP_053188073.1.
- L-Aspartate + O2 → H+ + Hydrogen peroxide + Iminoaspartate in the cytosol. L-aspartate oxidase (EC 1.4.3.16), encoded by WP_053188073.1.
- Dethiobiotin + 2 Sulfur ⇌ Biotin + Hydrogen sulfide in the cytosol. Biotin synthase (EC 2.8.1.6), encoded by WP_082326575.1.
- Chorismate → 4-Hydroxybenzoate + Pyruvate in the cytosol. Chorismate pyruvate lyase (EC 4.1.3.40), encoded by WP_053179902.1.
- D-Ribulose 5-phosphate → 3,4-dihydroxy-2-butanone 4-phosphate + Formate + H+ in the cytosol. 3,4-Dihydroxy-2-butanone-4-phosphate synthase (EC 4.1.99.12), encoded by WP_053184142.1.
- 4-(1-D-Ribitylamino)-5-aminouracil + 3,4-dihydroxy-2-butanone 4-phosphate → 6,7-Dimethyl-8-(1-D-ribityl)lumazine + 2 H2O + Phosphate in the cytosol. Riboflavin synthase (EC 2.5.1.78), encoded by WP_053182796.1 or WP_053185250.1.
- 2 6,7-Dimethyl-8-(1-D-ribityl)lumazine → 4-(1-D-Ribitylamino)-5-aminouracil + Riboflavin in the cytosol. Riboflavin synthase (EC 2.5.1.9), encoded by WP_053182796.1.
- ATP + Riboflavin → ADP + FMN + H+ in the cytosol. Riboflavin kinase (EC 2.7.1.26), encoded by WP_053179174.1 or WP_053188441.1.
- ATP + FMN + H+ → FAD + Diphosphate in the cytosol. FMN adenylyltransferase (EC 2.7.7.2), encoded by WP_053188441.1.
- FMN + H+ + NADH → Reduced FMN + NAD+ in the cytosol. FMN reductase (EC 1.5.1.42), encoded by WP_053179234.1 or WP_053183784.1.
- FMN + H+ + NADPH → Reduced FMN + NADP+ in the cytosol. FMN reductase (EC 1.5.1.39), encoded by WP_053179234.1.
- D-Erythrose 4-phosphate + H2O + NAD+ ⇌ 4-Phospho-D-erythronate + 2 H+ + NADH in the cytosol. Erythrose 4-phosphate dehydrogenase (EC 1.2.1.72), encoded by WP_053187738.1.
- 4-Phospho-D-erythronate + NAD+ ⇌ H+ + NADH + 2-Oxo-3-hydroxy-4-phosphobutanoate in the cytosol. Erythronate 4-phosphate (4per) dehydrogenase (EC 1.1.1.290), encoded by WP_053179715.1 or WP_053179841.1.
- ATP + GDP → AMP + H+ + Guanosine 3',5'-bis(diphosphate) in the cytosol. GDP diphosphokinase (EC 2.7.6.5), encoded by WP_053187722.1.
- H2O + Guanosine 3',5'-bis(diphosphate) → GDP + Diphosphate in the cytosol. Guanosine-3',5'-bis(diphosphate) 3'-diphosphatase (EC 3.1.7.2), encoded by WP_053187787.1.
- GTP + H2O → 2-Amino-4-hydroxy-6-(erythro-1,2,3-trihydroxypropyl)dihydropteridine triphosphate + Formate + H+ in the cytosol. GTP cyclohydrolase I (EC 3.5.4.16), encoded by WP_053187823.1 or WP_082326274.1.
- 2-Amino-4-hydroxy-6-(erythro-1,2,3-trihydroxypropyl)dihydropteridine triphosphate + H2O → Dihydroneopterin monophosphate + H+ + Diphosphate in the cytosol. Dihydroneopterin triphosphate pyrophosphatase (EC 3.6.1.67), encoded by WP_053180108.1 or WP_053180867.1 or WP_053186317.1 or WP_053187436.1.
- Dihydroneopterin monophosphate + H2O → Dihydroneopterin + Phosphate in the cytosol. Dihydroneopterin monophosphate dephosphorylase (EC 3.6.1.-), encoded by WP_053180108.1 or WP_053180867.1 or WP_053187436.1.
- Dihydroneopterin ⇌ 6-hydroxymethyl dihydropterin + Glycolaldehyde in the cytosol. Dihydroneopterin aldolase reversible (EC 4.1.2.25), encoded by WP_053182367.1.
- 6-hydroxymethyl dihydropterin + ATP → 6-hydroxymethyl-dihydropterin pyrophosphate + AMP + H+ in the cytosol. 6-hydroxymethyl-dihydropterin pyrophosphokinase (EC 2.7.6.3), encoded by WP_053180361.1 or WP_053184384.1.
- GTP + 3 H2O → 2,5-Diamino-6-(ribosylamino)-4-(3H)-pyrimidinone 5'-phosphate + Formate + 2 H+ + Diphosphate in the cytosol. GTP cyclohydrolase II (25drapp) (EC 3.5.4.25), encoded by WP_053178988.1 or WP_053184142.1.
- 2,5-Diamino-6-(ribosylamino)-4-(3H)-pyrimidinone 5'-phosphate + H+ + H2O → 5-Amino-6-(5'-phosphoribosylamino)uracil + Ammonium in the cytosol. Diaminohydroxyphosphoribosylaminopryrimidine deaminase (25drapp) (EC 3.5.4.26), encoded by WP_053178632.1.
- 5-Amino-6-(5'-phosphoribosylamino)uracil + H+ + NADPH → 5-Amino-6-(5'-phosphoribitylamino)uracil + NADP+ in the cytosol. 5-amino-6-(5-phosphoribosylamino)uracil reductase (EC 1.1.1.193), encoded by WP_053178632.1 or (WP_053182796.1 and WP_053185250.1).
- 5-Amino-6-(5'-phosphoribitylamino)uracil + H2O → 4-(1-D-Ribitylamino)-5-aminouracil + Phosphate in the cytosol. Pyrimidine phosphatase (EC 3.1.3.-), encoded by WP_053182796.1 and WP_053185250.1.
- ATP + GTP → AMP + Guanosine 3'-diphosphate 5'-triphosphate + H+ in the cytosol. GTP diphosphokinase (EC 2.7.6.5), encoded by WP_053187722.1.
- Guanosine 3'-diphosphate 5'-triphosphate + H2O → GTP + Diphosphate in the cytosol. Guanosine 3'-diphosphate 5'-triphosphate 3'-diphosphatase (EC 3.1.7.2), encoded by WP_053187787.1.
- Guanosine 3'-diphosphate 5'-triphosphate + H2O → H+ + Phosphate + Guanosine 3',5'-bis(diphosphate) in the cytosol. Guanosine-5'-triphosphate,3'-diphosphate diphosphatase (EC 3.6.1.40), encoded by WP_053179634.1.
- 4-Amino-5-hydroxymethyl-2-methylpyrimidine + ATP → 4-Amino-2-methyl-5-phosphomethylpyrimidine + ADP + H+ in the cytosol. Hydroxymethylpyrimidine kinase (ATP) (EC 2.7.1.49), encoded by WP_053180678.1.
- 4-Amino-2-methyl-5-phosphomethylpyrimidine + ATP → 2-Methyl-4-amino-5-hydroxymethylpyrimidine diphosphate + ADP in the cytosol. Phosphomethylpyrimidine kinase (EC 2.7.4.7), encoded by WP_053180678.1.
- 2-Methyl-4-amino-5-hydroxymethylpyrimidine diphosphate + H2O → 4-Amino-2-methyl-5-phosphomethylpyrimidine + H+ + Phosphate in the cytosol. 2-Methyl-4-amino-5-hydroxymethylpyrimidine diphosphatase, encoded by WP_053181002.1.
- Chorismate ⇌ Isochorismate in the cytosol. Isochorismate synthase (EC 5.4.4.2), encoded by WP_053182989.1.
- H+ + Octanoyl-ACP (n-C8:0ACP) → Acyl carrier protein + Octanoate (protein bound) in the cytosol. Lipoyl(octanoyl) transferase, encoded by WP_053188693.1.
- [4Fe-4S] iron-sulfur cluster + 2 S-Adenosyl-L-methionine + H+ + NAD+ + Octanoate (protein bound) → [2Fe-2S] iron-sulfur cluster + 2 5'-Deoxyadenosine + 2 Fe2+ + Lipoate (protein bound) + 2 L-Methionine + NADH in the cytosol. Lipoate synthase, encoded by WP_053188695.1.
- [2Fe-2S] iron-sulfur cluster + S-Adenosyl-L-methionine + Dethiobiotin → [2Fe-1S] desulfurated iron-sulfur cluster + Biotin + 5'-Deoxyadenosine + H+ + L-Methionine in the cytosol. Biotin synthase, no gene assigned.
- [2Fe-1S] desulfurated iron-sulfur cluster + ATP + H2O + SufBCD scaffold complex + SufSE with bound sulfur → ADP + 5 H+ + Phosphate + SufBCD with bound [2Fe-2S] cluster + SufSE sulfur acceptor complex in the cytosol. SUF [2Fe-2S] regeneration, encoded by WP_053182306.1 and WP_053182309.1 and WP_053182312.1 and WP_053182316.1 and WP_053183705.1.
- ATP + FADH2 + 2 Fe2+ + H2O + SufBCD with bound [2Fe-2S] cluster + 2 SufSE with bound sulfur → ADP + FAD + 7 H+ + Phosphate + SufBCD with two bound [2Fe-2S] clusters + 2 SufSE sulfur acceptor complex in the cytosol. SUF [2Fe-2S] Synthesis II, no gene assigned.
- FADH2 + 2 H+ + SufBCD with two bound [2Fe-2S] clusters → FAD + SufBCD with bound [4Fe-4S] cluster in the cytosol. SUF [4Fe-4S] Reduction, encoded by WP_053182306.1 and WP_053182309.1 and WP_053182312.1.
- 4 H+ + SufBCD with bound [4Fe-4S] cluster → [4Fe-4S] iron-sulfur cluster + SufBCD scaffold complex in the cytosol. SUF [4Fe-4S] Transfer, no gene assigned.
- 2 [4Fe-4S] iron-sulfur cluster + 2 H+ + Hydrogen peroxide → 2 [3Fe-4S] damaged iron-sulfur cluster + 2 Fe3+ + 2 H2O in the cytosol. Iron-sulfur cluster damage (peroxide, spontaneous), spontaneous (no gene).
- [3Fe-4S] damaged iron-sulfur cluster + Fe2+ → [4Fe-4S] iron-sulfur cluster in the cytosol. Iron-sulfur cluster repair, encoded by WP_053183197.1.
- 2 [4Fe-4S] iron-sulfur cluster + 2 H+ + 2 Nitric oxide → 2 [3Fe-4S] damaged iron-sulfur cluster + 2 Fe3+ + H2O + Nitrous oxide in the cytosol. Iron-sulfur cluster damage (nitrous oxide, spontaneous), spontaneous (no gene).
- L-Cysteine + SufSE sulfur acceptor complex → L-Alanine + SufSE with bound sulfur in the cytosol. SUF Cysteine desulfuration, encoded by WP_053182316.1 and WP_053183705.1.
- 3-Methyl-2-oxobutanoate + H2O + 5,10-Methylenetetrahydrofolate → 2-Dehydropantoate + 5,6,7,8-Tetrahydrofolate in the cytosol. 3-methyl-2-oxobutanoate hydroxymethyltransferase (EC 2.1.2.11), encoded by WP_053185047.1.
- 2-Dehydropantoate + H+ + NADPH → NADP+ + (R)-Pantoate in the cytosol. 2-dehydropantoate 2-reductase (EC 1.1.1.169), encoded by WP_053187963.1 or WP_053188238.1.
- H2O + NAD+ → AMP + 2 H+ + NMN in the cytosol. NAD diphosphatase (EC 3.6.1.9), encoded by WP_053181413.1 or WP_053186317.1.
- ATP + H+ + NMN → NAD+ + Diphosphate in the cytosol. Nicotinamide-nucleotide adenylyltransferase (EC 2.7.7.18), encoded by WP_053186342.1 or WP_053187104.1.
- ATP + NAD+ → ADP + H+ + NADP+ in the cytosol. NAD kinase (EC 2.7.1.23), encoded by WP_053179745.1.
- H2O + Nicotinamide → Nicotinate + Ammonium in the cytosol. Nicotinamidase (EC 3.5.1.19), encoded by WP_053183274.1.
- ATP + H2O + Nicotinate + 5-Phospho-alpha-D-ribose 1-diphosphate → ADP + Nicotinate D-ribonucleotide + Phosphate + Diphosphate in the cytosol. Nicotinic acid mononucleotide pyrophosphorylase (EC 6.3.4.21), encoded by WP_053183276.1.
- ATP + H+ + Octanoate (n-C8:0) → AMP + Octanoate (protein bound) + Diphosphate in the cytosol. Octanoate non-lipoylated apo domain ligase, encoded by WP_053179041.1.
- ATP + N Ribosylnicotinamide C11H15N2O5 → ADP + H+ + NMN in the cytosol. Ribosylnicotinamide kinase (EC 2.7.1.22), encoded by WP_053186589.1 or WP_053187104.1.
- Hydroxymethylglutathione + NAD+ ⇌ S-Formylglutathione + H+ + NADH in the cytosol. Formaldehyde dehydrogenase (EC 1.1.1, 1.1.1.284), no gene assigned.
- S-Formylglutathione + H2O → Formate + Reduced glutathione + H+ in the cytosol. S-Formylglutathione hydralase (EC 3.1.2.12), encoded by WP_053179889.1 or WP_053180927.1.
- Formaldehyde + Reduced glutathione ⇌ Hydroxymethylglutathione in the cytosol. Formaldehyde glutathione ligase (spontaneous) (EC 4.4.1.22), spontaneous (no gene).

Genes: WP_053181002.1, WP_053184594.1, WP_053185237.1, WP_053179887.1, WP_053188506.1, WP_053179903.1, WP_053188509.1, WP_053184455.1, WP_053181466.1, WP_053188429.1, WP_053178632.1, WP_053182796.1, WP_053185250.1, WP_053187038.1, WP_082326270.1, WP_053188073.1, WP_082326575.1, WP_053181607.1, WP_053179902.1, WP_053181298.1, WP_053185741.1, WP_053187610.1, WP_053181292.1, WP_053184142.1, WP_053179763.1, WP_053182115.1, WP_053181019.1, WP_053182999.1, WP_053182996.1, WP_053178990.1, WP_053186327.1, WP_053182367.1, WP_053184289.1, WP_053178762.1, WP_053178866.1, WP_082326585.1, WP_053182755.1, WP_053185326.1, WP_053180108.1, WP_053180867.1, WP_053187436.1, WP_053186317.1, WP_053182887.1, WP_053187963.1, WP_053188238.1, WP_053178712.1, WP_053184944.1, WP_053187738.1, WP_082326539.1, WP_053183197.1, WP_053188441.1, WP_053179234.1, WP_053183784.1, WP_053186452.1, WP_053187722.1, WP_053187787.1, WP_053186465.1, WP_053178820.1, WP_053187823.1, WP_082326274.1, WP_053178988.1, WP_053179634.1, WP_053181577.1, WP_053186462.1, WP_053180678.1, WP_053180361.1, WP_053184384.1, WP_053179967.1, WP_053182989.1, WP_053184236.1, WP_082326397.1, WP_053188693.1, WP_053188695.1, WP_053187688.1, WP_053184899.1, WP_053185047.1, WP_053181413.1, WP_053179745.1, WP_053183276.1, WP_053186342.1, WP_053187104.1, WP_053183274.1, WP_053188076.1, WP_053179041.1, WP_053179717.1, WP_053186927.1, WP_053184688.1, WP_053185179.1, WP_053179749.1, WP_053179715.1, WP_053179841.1, WP_053186078.1, WP_053186889.1, WP_082326600.1, WP_053186455.1, WP_053181944.1, WP_053178634.1, WP_053183693.1, WP_053179643.1, WP_053181016.1, WP_053187559.1, WP_053179174.1, WP_053186589.1, WP_053182306.1, WP_053182309.1, WP_053182312.1, WP_053182316.1, WP_053183705.1, WP_053179889.1, WP_053180927.1, WP_053182993.1, WP_053184002.1, WP_053183002.1, WP_053182058.1, WP_053182303.1, WP_053179741.1, WP_053186458.1, WP_053186499.1